7-cyano-7-deazaguanine biosynthesis in Phenylobacterium haematophilum

Class: Purine metabolism. Proteins placed by automatic annotation (unreviewed entries).

Member: 6-carboxytetrahydropterin synthase (EC 4.1.2.50). Genes: GGQ61_003219 (A0A840A1K7)
  7,8-dihydroneopterin 3'-triphosphate + H2O = 6-carboxy-5,6,7,8-tetrahydropterin + triphosphate + acetaldehyde + 2 H(+) [RHEA:27966]
Member: 7-carboxy-7-deazaguanine synthase (EC 4.3.99.3). Genes: queE (GGQ61_003220, A0A840A5H6)
  6-carboxy-5,6,7,8-tetrahydropterin + H(+) = 7-carboxy-7-carbaguanine + NH4(+) [RHEA:27974]
Member: 7-cyano-7-deazaguanine synthase (EC 6.3.4.20). Genes: queC (GGQ61_003221, A0A840A276)
  7-carboxy-7-carbaguanine + NH4(+) + 2 ATP = 7-cyano-7-carbaguanine + 2 AMP + 2 diphosphate + 2 H(+) [RHEA:27982]
